Protein translocation > chloroplast > inner envelope TIC translocation system > co-chaperone (Tic40)
Petunia axillaris, MapMan bin assignment (PLAZA 5.0)

Identifier: 23.1.3.3
Parent bin: Protein translocation > chloroplast > inner envelope TIC translocation system

Genes assigned to this bin (1):
- Peaxi162Scf00391g00434
